MapMan bin: Vesicle trafficking > retrograde trafficking > Retromer-mediated protein recycling
Species: Solanum lycopersicum
Database: MapMan bin assignment (MapMan store resource 539)
Identifier: 22.2.4
Parent bin: Vesicle trafficking > retrograde trafficking
Child terms with annotated genes: Vesicle trafficking > retrograde trafficking > Retromer-mediated protein recycling > Retromer complex (6); Vesicle trafficking > retrograde trafficking > Retromer-mediated protein recycling > SNX regulatory complex (3); Vesicle trafficking > retrograde trafficking > Retromer-mediated protein recycling > BLOC-1 regulatory complex (2)

Vesicle trafficking > retrograde trafficking > Retromer-mediated protein recycling > Retromer complex (6):
LOC101243768, LOC101247599, LOC101247715, LOC101249253, LOC101249720, LOC101265987

Vesicle trafficking > retrograde trafficking > Retromer-mediated protein recycling > SNX regulatory complex (3):
- LOC101246655 (sorting nexin 1)
- LOC101262726 (sorting nexin 2A)
- Solyc09g031600

Vesicle trafficking > retrograde trafficking > Retromer-mediated protein recycling > BLOC-1 regulatory complex (2):
- LOC101259909 (biogenesis of lysosome-related organelles complex 1 subunit 1)
- Solyc02g065690
